Organism: Triticum urartu
Source: WheataCyc enzyme list, placed on PMN pathways by enzyme name (computationally predicted pathway/genome database)

Steps:
1. 1,4-dihydroxy-2-naphthoate + an oxidized electron carrier => 2-carboxy-1,4-naphthoquinone + a reduced two electron carrier
   no enzyme is linked to this step in the database
2. 2-carboxy-1,4-naphthoquinone + phytyl diphosphate + H+ => demethylphylloquinone + diphosphate + CO2 (EC 2.5.1.130)
   enzyme: 1,4-dihydroxy-2-naphthoate phytyltransferase, encoded by TuG1812G0400003418.01
3. demethylphylloquinone + NADPH + H+ => demethylphylloquinol + NADP+ (EC 1.6.5.12)
   enzyme: demethylphylloquinone dehydrogenase, encoded by TuG1812G0600001237.01, TuG1812G0700001833.01
4. S-adenosyl-L-methionine + demethylphylloquinol => phylloquinol + S-adenosyl-L-homocysteine + H+ (EC 2.1.1.329)
   enzyme: demethylphylloquinol methyltransferase, encoded by TuG1812S0001405000.01, TuG1812G0200004132.01, TuG1812G0200004148.01

Genes (6): TuG1812G0400003418.01, TuG1812G0600001237.01, TuG1812G0700001833.01, TuG1812S0001405000.01, TuG1812G0200004132.01, TuG1812G0200004148.01

Pathway name: phylloquinol biosynthesis

Identifier: PWY-5027
Synonyms: vitamin K1 biosynthesis; phylloquinone biosynthesis
Pathway class: Phylloquinol Biosynthesis; Vitamin Biosynthesis
Part of: superpathway of phylloquinol biosynthesis
Linked pathways: 1,4-dihydroxy-2-naphthoate -> 1,4-dihydroxy-2-naphthoate biosynthesis II (plants); chorismate -> chorismate biosynthesis I
Evidence in the reference record: computational

Summary (from the reference record of this pathway):
General background: Phylloquinone (vitamin K1, 2-methyl-3-phytyl-1,4-naphthoquinone) acts as the electron transfer cofactor A1 of photosystem I (PS I) in higher plants and cyanobacteria. In microbial organisms a very similar compound menaquinone (menaquinol-8 biosynthesis) plays an essential role in several anaerobic electron transport systems [PMID 8626063]. The chemical structure of menaquinone (vitamin K2) exhibits a partly unsaturated predominantly C-40 side chain whereas phylloquinone consists of a mostly saturated, C-20 phytyl side chain [PMID 15686525]. The biosynthesis of phylloquinone was studied in detail in the cyanobacteria Synechocystis sp. PCC 6803 and the genes encoding enzymes of this pathway were identified by comparison with genes encoding enzymes of the menaquinone biosynthetic pathway in Escherichia coli [PMID 8626063]. With the isolation and functional confirmation of the homolog genes in Synechocystis encoding for phytyl transferase, 1,4-dihydroxy-2-naphthoate synthase [PMID 10722690], 2-phytyl-1,4-naphthoquinone methyltransferase [PMID 11772039], SHCHC synthase and o-succinylbenzoic acid-CoA synthase most of the enzymatic steps of the phylloquinone bisoynthesis have been determined and proven to be highly identical with those in the menaquinone biosynthesis. The biosynthesis of certain components of the multienzyme complex PS I of cyanobacteria and plants such as phylloquinone have been found to follow analogous routes including corresponding enzymatic activities which reflects the function and phylogenetic origin of PS I in photosynthetic species. About the pathway: The enzymatic steps involved in the biosynthesis of phylloquinone in cyanobacteria and plants are almost identical to the biosynthetic route leading to the microbial complement menaquinone. However, it has been demonstrated in cell suspensions of Galium mollugo that the formation of the key intermediate 1,4-dihydroxy-2-naphtoate (DHNA) preferably occurs via 4-(2'-carboxyphenyl)-4-oxobutyryl CoA. The o-succinylbenzoate CoA ligase catalyzes the attachment of the CoA to the C1 of the side chain of o-succinylbenzoate (OSB), creating the "aliphatic" variant of o-succinylbenzoate-CoA instead of forming the "aromatic" isomer where the CoA ester is attached to the aromatic carboxyl group. The following reaction, the prenylation of DHNA is the discernible step between phylloquinone and menaquinone biosynthesis. The DHNA phytyltransferase catalyzes the attachment of a C-20 phytyl side chain leading to demethylphylloquinone [PMID 15686525], whereas the microbial DHNA octaprenyltransferase attaches a C-40 side chain forming demethylmenaquinone-8. It has been found that phylloquinone is not absolutely required for efficient electron transfer in PS I [PMID 10722690]. In Synechocystis sp. PCC 6803 benzoquinones such as plastoquinone-9, usually acting as secondary electron acceptor in PS II [PMID 11470786] [PMID 15681848] can efficiently replace phylloquinone in the A1-site of PS I as a one-electron cofactor. However, as shown in an Arabidopsis mutant the deficiency of phylloquinone causes distortions in the thylakoid structure of chloroplasts, may abolish PS I and affects the functionality of PS II [PMID 15686525].
